# DNA damage response > nonhomologous end-joining (NHEJ) repair > protein ADP-ribosyltransferase (PARP3)

Organism: Brassica rapa
Source: MapMan bin assignment (PLAZA 5.0)

Genes assigned to this bin (1):
- BraA10t43915Z

Identifier: 14.4.4
Parent bin: DNA damage response > nonhomologous end-joining (NHEJ) repair
